Organism: Homo sapiens

Predicted complexes listed under this subunit:
1. [this subunit], RBM25 [hu.MAP2]
2. SLC30A4, [this subunit], RGS9, RBM25, PRPF40B [hu.MAP3]
3. [this subunit], LDHA, RPLP0, COX7A2, SFPQ [Compleat, NetworkBlast]
4. C1orf226, NOS1AP, [this subunit], NKAPL, RSBN1L, NKAP, RSRC1, UPF3B, PHRF1, MYEF2 [hu.MAP3]

Subunit: PRPF40A